Organism: Rattus norvegicus (translated from human by orthology)

Regulation collected from pathway and interaction resources:
1. Signalling regulators without a cited paper, each activates [this gene product]: Clk2, Prkaa2, Rps6ka4 [Wang]
2. Twist1 induces transcription of [this gene product] [GEREDB, NTNU.Curated; PMID 18353304, 20804746]
3. A0A0G2K638 induces transcription of [this gene product] [GOA; PMID 21633169]
4. Sox9 (Transcription factor SOX-9) induces transcription of [this gene product] [Pavlidis2021; PMID 26525672]
5. Tp63 (Tumor protein 63) induces transcription of [this gene product] [HTRI, HTRIdb, DoRothEA confidence D; PMID 17521434]

Target: Tbx20
Identifier: A0A0G2KAH3